EIF4ENIF1: predicted functional interactions
Reactome functional interaction network. Organism: Homo sapiens.

- EIF4ENIF1 has a predicted functional interaction (classifier score) with CNOT3 (0.92), CNOT6L (0.92), CNOT7 (0.92), DDX6 (0.91), EIF4E (0.96), EIF4G3 (0.90), LSM14A (0.91), LSM14B (0.95), PATL1 (0.90), PUM1 (0.92), QKI (0.89), RC3H1 (0.89), SAMD4B (0.88), SERBP1 (0.89).